# Carbohydrate metabolism > fermentation

Organism: Arabidopsis thaliana
Source: MapMan bin assignment (PLAZA 5.0)

Carbohydrate metabolism > fermentation > acetic acid biosynthesis (7):
ADH1, ALDH2B4, ALDH2B7, AT4G33070, AT5G01320, PDC2, PDC3

Carbohydrate metabolism > fermentation > lactic acid fermentation (1):
AT4G17260

Identifier: 3.11
Parent bin: Carbohydrate metabolism
Child terms with annotated genes: Carbohydrate metabolism > fermentation > acetic acid biosynthesis (7); Carbohydrate metabolism > fermentation > lactic acid fermentation (1)
